MapMan bin: Protein translocation > nucleus > nucleocytoplasmic transport > Ran-activation accessory protein (RanBP1)
Species: Phyllostachys edulis
Database: MapMan bin assignment (PLAZA 5.0)
Identifier: 23.5.1.5
Parent bin: Protein translocation > nucleus > nucleocytoplasmic transport

Genes assigned to this bin (6):
- PH02Gene00057
- PH02Gene02365
- PH02Gene12970
- PH02Gene38793
- PH02Gene48814
- PH02Gene50281
